Organism: Pseudomonas japonica. Proteins placed by automatic annotation (unreviewed entries).

Member: aconitate hydratase (EC 4.2.1.3); 2-methylisocitrate dehydratase (EC 4.2.1.99). Genes: SAMN05444352_11631 (A0A239HPF5)
  citrate = D-threo-isocitrate [RHEA:10336]
  (2S,3R)-3-hydroxybutane-1,2,3-tricarboxylate = 2-methyl-cis-aconitate + H2O [RHEA:17941]
Member: methylisocitrate lyase (EC 4.1.3.30). Genes: prpB (SAMN05444352_11627, A0A239HNQ6)
  (2S,3R)-3-hydroxybutane-1,2,3-tricarboxylate = pyruvate + succinate [RHEA:16809]

Pathway: propanoate degradation (organic acid metabolism) in Pseudomonas japonica.
